Pathway: Vitamin B6 metabolism - Parageobacillus caldoxylosilyticus
KEGG pathway pcal00750
Organism: Parageobacillus caldoxylosilyticus (Prokaryotes > Bacteria > Bacilli > Parageobacillus)
The steps and any description are KEGG's general ones. This genome's genes are matched to them by orthology.
Class: Metabolism > Metabolism of cofactors and vitamins

[Reactions]
- 2-Oxo-3-hydroxy-4-phosphobutanoate <=> O-Phospho-4-hydroxy-L-threonine. O-Phospho-4-hydroxy-L-threonine + 2-Oxoglutarate <=> 2-Oxo-3-hydroxy-4-phosphobutanoate + L-Glutamate (R05085, EC 2.6.1.52). Catalysed by phosphoserine aminotransferase: serC (BV455_01107).
- D-Ribose 5-phosphate + D-Glyceraldehyde 3-phosphate + L-Glutamine => Pyridoxal phosphate. D-Ribose 5-phosphate + D-Glyceraldehyde 3-phosphate + L-Glutamine <=> Pyridoxal phosphate + L-Glutamate + 3 H2O + Orthophosphate (R10089, EC 4.3.3.6). Catalysed by pyridoxal 5'-phosphate synthase pdxS subunit: pdxS (BV455_01769); pyridoxal 5'-phosphate synthase pdxT subunit: pdxT (BV455_01768).
- O-Phospho-4-hydroxy-L-threonine => 4-Hydroxy-L-threonine. O-Phospho-4-hydroxy-L-threonine + H2O <=> 4-Hydroxy-L-threonine + Orthophosphate (R05086, EC 4.2.3.1). Catalysed by threonine synthase: thrC (BV455_02351).
- Pyridoxal => Pyridoxal phosphate. ATP + Pyridoxal <=> ADP + Pyridoxal phosphate (R00174, EC 2.7.1.35). Catalysed by pyridoxine kinase: pdxK (BV455_01853).
- Pyridoxine => Pyridoxine phosphate. ATP + Pyridoxine <=> ADP + Pyridoxine phosphate (R01909, EC 2.7.1.35). Catalysed by pyridoxine kinase: pdxK.
- Pyridoxamine => Pyridoxamine phosphate. ATP + Pyridoxamine <=> ADP + Pyridoxamine phosphate (R02493, EC 2.7.1.35). Catalysed by pyridoxine kinase: pdxK.

[Modules complete in this genome]
- Pyridoxal phosphate biosynthesis, R5P + glyceraldehyde-3P + glutamine => pyridoxal-P (M00916)
